FAD biosynthesis in Rhodanobacter spathiphylli B39

Class: Cofactor biosynthesis. Proteins placed by automatic annotation (unreviewed entries).

Sub-pathway: FAD from FMN
Step 1 of 1: FAD synthase (EC 2.7.7.2); riboflavin kinase (EC 2.7.1.26). Genes: UU7_01882 (I4W5Y0)
  FMN + ATP + H(+) = FAD + diphosphate [RHEA:17237]
  riboflavin + ATP = FMN + ADP + H(+) [RHEA:14357]
